A KEGG organism pathway
Organism: Kitasatospora albolonga (Prokaryotes > Bacteria > Actinomycetota > Kitasatospora)
Genes are placed on KEGG's reference pathway by orthology. The organism may not use every step.

Reactions
N-Acylsphingosine => Sphingosine. N-Acylsphingosine + H2O <=> Fatty acid + Sphingosine (R01494, EC 3.5.1.23). Catalysed by neutral ceramidase: B7C62_02200.
Dihydroceramide => Sphinganine. Dihydroceramide + H2O <=> Fatty acid + Sphinganine (R06518, EC 3.5.1.23). Catalysed by neutral ceramidase: B7C62_02200.
Phytoceramide => Phytosphingosine. Phytoceramide + H2O <=> Fatty acid + Phytosphingosine (R06528, EC 3.5.1.23). Catalysed by neutral ceramidase: B7C62_02200.
Glucosylceramide => N-Acylsphingosine. Glucosylceramide + H2O <=> D-Glucose + N-Acylsphingosine (R01498, EC 3.2.1.45). Catalysed by glucosylceramidase: B7C62_00265.
Gangliotriaosylceramide-II3 sulfate => Lactosylceramide sulfate. Gangliotriaosylceramide-II3 sulfate + H2O <=> Lactosylceramide sulfate + N-Acetyl-D-galactosamine (R12963, EC 3.2.1.52). Catalysed by hexosaminidase: B7C62_10690, B7C62_11485, B7C62_22900.
Globoside => alpha-D-Galactosyl-(1->4)-beta-D-galactosyl-(1->4)-beta-D-glucosyl-(1<->1)-ceramide. alpha-D-Galactosyl-(1->4)-beta-D-galactosyl-(1->4)-beta-D-glucosyl-(1<->1)-ceramide + N-Acetyl-D-galactosamine <=> Globoside + H2O (R04184, EC 3.2.1.52). Catalysed by hexosaminidase: B7C62_10690, B7C62_11485, B7C62_22900.
N-Acetyl-D-galactosaminyl-(N-acetylneuraminyl)-D-galactosyl-D-glucosylceramide => GM3. N-Acetyl-D-galactosaminyl-(N-acetylneuraminyl)-D-galactosyl-D-glucosylceramide + H2O <=> GM3 + N-Acetyl-D-galactosamine (R04586, EC 3.2.1.52). Catalysed by hexosaminidase: B7C62_10690, B7C62_11485, B7C62_22900.
GA2 => Lactosylceramide. GA2 + H2O <=> Lactosylceramide + N-Acetyl-D-galactosamine (R03492, EC 3.2.1.52). Catalysed by hexosaminidase: B7C62_10690, B7C62_11485, B7C62_22900.
D-Glucosylsphingosine => Sphingosine. D-Glucosylsphingosine + H2O <=> D-Glucose + Sphingosine (R13178, EC 3.2.1.45). Catalysed by glucosylceramidase: B7C62_00265.

This pathway is Sphingolipid metabolism - Kitasatospora albolonga.
KEGG pathway kab00600
Class: Metabolism > Lipid metabolism
